MapMan bin: Coenzyme metabolism > tetrapyrrol biosynthesis > protoporphyrin IX formation > uroporphyrinogen III decarboxylase
Species: Zea mays
Database: MapMan bin assignment (PLAZA 5.0)
Identifier: 7.12.4.1
Parent bin: Coenzyme metabolism > tetrapyrrol biosynthesis > protoporphyrin IX formation

Genes assigned to this bin (5):
- LOC118473150 (uroporphyrinogen decarboxylase 1, chloroplastic)
- LOC100192850 (uncharacterized LOC100192850)
- LOC118473149 (uroporphyrinogen decarboxylase 1, chloroplastic)
- LOC542606 (lesion22)
- LOC118473148 (uroporphyrinogen decarboxylase 1, chloroplastic)
